Proline biosynthesis in Komagataeibacter xylinus E25

Genome GCF_000550765.1 (Alphaproteobacteria); 4 of 4 orthologous groups present.

- ProB, Glutamate 5-kinase (COG0263; EC 2.7.2.11): H845_RS09500 (WP_025438847.1, 384 aa)
- ProA, Gamma-glutamyl phosphate reductase (COG0014; EC 1.2.1.41): H845_RS13595 (WP_025439557.1, 427 aa)
- ProC, Pyrroline-5-carboxylate reductase (COG0345; EC 1.5.1.2): H845_RS13660 (WP_025439570.1, 278 aa)
- OCDMu, Ornithine cyclodeaminase (COG2423; EC 4.3.1.12): H845_RS05145 (WP_244150950.1, 337 aa), H845_RS11275 (WP_025439148.1, 301 aa)
